Na+-translocating Fd:NADH oxidoreductase in Agarivorans gilvus WH0801

Genome GCF_001420915.1 (Gammaproteobacteria); 6 of 6 orthologous groups present.

- RnfA, Na+-translocating ferredoxin:NAD+ oxidoreductase RNF, RnfA subunit (COG4657; EC 7.2.1.2): AR383_RS01975 (WP_055731617.1, 193 aa), AR383_RS02460 (WP_055731699.1, 192 aa)
  2 reduced [2Fe-2S]-[ferredoxin] + Na(+)(in) + NAD(+) + H(+) = 2 oxidized [2Fe-2S]-[ferredoxin] + Na(+)(out) + NADH
- RnfB, Na+-translocating ferredoxin:NAD+ oxidoreductase RNF, RnfB subunit (COG2878; EC 7.2.1.2): AR383_RS01970 (WP_232304776.1, 120 aa), AR383_RS02090 (WP_055731637.1, 424 aa), AR383_RS02465 (WP_083481471.1, 189 aa), AR383_RS21890 (WP_232304777.1, 78 aa)
  2 reduced [2Fe-2S]-[ferredoxin] + Na(+)(in) + NAD(+) + H(+) = 2 oxidized [2Fe-2S]-[ferredoxin] + Na(+)(out) + NADH
- RnfC, Na+-translocating ferredoxin:NAD+ oxidoreductase  RNF, RnfC subunit (COG4656; EC 7.2.1.2): AR383_RS01965 (WP_055731616.1, 493 aa), AR383_RS02470 (WP_055731701.1, 780 aa)
  2 reduced [2Fe-2S]-[ferredoxin] + Na(+)(in) + NAD(+) + H(+) = 2 oxidized [2Fe-2S]-[ferredoxin] + Na(+)(out) + NADH
- RnfD, Na+-translocating ferredoxin:NAD+ oxidoreductase  RNF, RnfD subunit (COG4658; EC 7.2.1.2): AR383_RS01960 (WP_055731615.1, 335 aa), AR383_RS02475 (WP_198150230.1, 355 aa)
  2 reduced [2Fe-2S]-[ferredoxin] + Na(+)(in) + NAD(+) + H(+) = 2 oxidized [2Fe-2S]-[ferredoxin] + Na(+)(out) + NADH
- RnfE, Na+-translocating ferredoxin:NAD+ oxidoreductase  RNF, RnfE subunit (COG4660; EC 7.2.1.2): AR383_RS01950 (WP_055731613.1, 229 aa), AR383_RS02485 (WP_055731703.1, 228 aa)
  2 reduced [2Fe-2S]-[ferredoxin] + Na(+)(in) + NAD(+) + H(+) = 2 oxidized [2Fe-2S]-[ferredoxin] + Na(+)(out) + NADH
- RnfG, Na+-translocating ferredoxin:NAD+ oxidoreductase RNF, RnfG subunit (COG4659; EC 7.2.1.2): AR383_RS01955 (WP_055731614.1, 204 aa), AR383_RS02480 (WP_083481472.1, 210 aa)
  2 reduced [2Fe-2S]-[ferredoxin] + Na(+)(in) + NAD(+) + H(+) = 2 oxidized [2Fe-2S]-[ferredoxin] + Na(+)(out) + NADH
